A KEGG organism pathway
Organism: Hymenobacter weizhouensis (Prokaryotes > Bacteria > Bacteroidota > Hymenobacter)
The steps and any description are KEGG's general ones. This genome's genes are matched to them by orthology.
Only part of this genome's gene assignments is listed here.

Reaction sequence 1 (genes listed for only part of it)
1. L-Aspartate => 4-Phospho-L-aspartate. ATP + L-Aspartate <=> ADP + 4-Phospho-L-aspartate (R00480, EC 2.7.2.4). Catalysed by bifunctional aspartokinase / homoserine dehydrogenase 1: thrA (OIS53_15555).
2. 4-Phospho-L-aspartate => L-Aspartate 4-semialdehyde. Reaction R02291.
3. L-Aspartate 4-semialdehyde => (2S,4S)-4-Hydroxy-2,3,4,5-tetrahydrodipicolinate. Reaction R10147.
4. (2S,4S)-4-Hydroxy-2,3,4,5-tetrahydrodipicolinate => 2,3,4,5-Tetrahydrodipicolinate. 2,3,4,5-Tetrahydrodipicolinate + NAD+ + H2O <=> (2S,4S)-4-Hydroxy-2,3,4,5-tetrahydrodipicolinate + NADH + H+ (R04198, EC 1.17.1.8). Catalysed by 4-hydroxy-tetrahydrodipicolinate reductase: dapB (OIS53_00705). Alternatively: 2,3,4,5-Tetrahydrodipicolinate + NADP+ + H2O <=> (2S,4S)-4-Hydroxy-2,3,4,5-tetrahydrodipicolinate + NADPH + H+ (R04199, EC 1.17.1.8). Catalysed by 4-hydroxy-tetrahydrodipicolinate reductase: dapB.
5. 2,3,4,5-Tetrahydrodipicolinate <=> LL-2,6-Diaminoheptanedioate. Reaction R07613.
6. LL-2,6-Diaminoheptanedioate <=> meso-2,6-Diaminoheptanedioate (R02735, EC 5.1.1.7). Catalysed by diaminopimelate epimerase: dapF (OIS53_18290).
7. meso-2,6-Diaminoheptanedioate => L-Lysine. Reaction R00451.

Further reactions
* UDP-N-acetylmuramoyl-L-alanyl-gamma-D-glutamyl-meso-2,6-diaminopimelate => UDP-N-acetylmuramoyl-L-alanyl-D-glutamyl-6-carboxy-L-lysyl-D-alanyl-D-alanine. ATP + UDP-N-acetylmuramoyl-L-alanyl-gamma-D-glutamyl-meso-2,6-diaminopimelate + D-Alanyl-D-alanine <=> ADP + Orthophosphate + UDP-N-acetylmuramoyl-L-alanyl-D-glutamyl-6-carboxy-L-lysyl-D-alanyl-D-alanine (R04617, EC 6.3.2.10). Catalysed by UDP-N-acetylmuramoyl-tripeptide--D-alanyl-D-alanine ligase: OIS53_17025.
* L-Homoserine <=> L-Aspartate 4-semialdehyde. L-Homoserine + NAD+ <=> L-Aspartate 4-semialdehyde + NADH + H+ (R01773, EC 1.1.1.3). Catalysed by bifunctional aspartokinase / homoserine dehydrogenase 1: thrA.
* L-Homoserine <=> L-Aspartate 4-semialdehyde. L-Homoserine + NADP+ <=> L-Aspartate 4-semialdehyde + NADPH + H+ (R01775, EC 1.1.1.3). Catalysed by bifunctional aspartokinase / homoserine dehydrogenase 1: thrA.

Name of this pathway: Lysine biosynthesis - Hymenobacter weizhouensis
KEGG pathway hyu00300
Class: Metabolism > Amino acid metabolism

Modules complete in this genome
* Lysine biosynthesis, DAP aminotransferase pathway, aspartate => lysine (M00527)
